ecModel (Yeast-Species-GEMs, ec_Tetrapisispora_blattae_GEM): Glycerolipid metabolism (part 2 of 4)
Organism: Henningerozyma blattae
475 reactions and 29 genes.

reaction | equation | compartment | EC | gene rule | PMID
PC (1-18:0, 2-18:1) diacylglycerol (1-18:0, 2-16:1) acyltransferase, ER membrane (reversible) | triglyceride (1-18:0, 2-16:1, 3-18:1) + 1-acylglycerophosphocholine (18:0) -> diglyceride (1-18:0, 2-16:1) + phosphatidylcholine (1-18:0, 2-18:1) | endoplasmic reticulum membrane | 2.3.1.158 | LRO1 [I2GV90_TETBL] | -
PC (1-18:1, 2-16:1) diacylglycerol (1-18:0, 2-16:1) acyltransferase, ER membrane | diglyceride (1-18:0, 2-16:1) + phosphatidylcholine (1-18:1, 2-16:1) -> triglyceride (1-18:0, 2-16:1, 3-16:1) + 1-acylglycerophosphocholine (18:1) | endoplasmic reticulum membrane | 2.3.1.158 | LRO1 [I2GV90_TETBL] | -
PC (1-18:1, 2-18:1) diacylglycerol (1-18:0, 2-16:1) acyltransferase, ER membrane (reversible) | triglyceride (1-18:0, 2-16:1, 3-18:1) + 1-acylglycerophosphocholine (18:1) -> diglyceride (1-18:0, 2-16:1) + phosphatidylcholine (1-18:1, 2-18:1) | endoplasmic reticulum membrane | 2.3.1.158 | LRO1 [I2GV90_TETBL] | -
PC (1-16:0, 2-18:1) diacylglycerol (1-18:0, 2-16:1) acyltransferase, ER membrane | diglyceride (1-18:0, 2-16:1) + phosphatidylcholine (1-16:0, 2-18:1) -> triglyceride (1-18:0, 2-16:1, 3-18:1) + 1-acylglycerophosphocholine (16:0) | endoplasmic reticulum membrane | 2.3.1.158 | LRO1 [I2GV90_TETBL] | -
PC (1-16:1, 2-18:1) diacylglycerol (1-18:0, 2-16:1) acyltransferase, ER membrane (reversible) | triglyceride (1-18:0, 2-16:1, 3-18:1) + 1-acylglycerophosphocholine (16:1) -> diglyceride (1-18:0, 2-16:1) + phosphatidylcholine (1-16:1, 2-18:1) | endoplasmic reticulum membrane | 2.3.1.158 | LRO1 [I2GV90_TETBL] | -
PC (1-16:1, 2-18:1) diacylglycerol (1-18:0, 2-16:1) acyltransferase, ER membrane | diglyceride (1-18:0, 2-16:1) + phosphatidylcholine (1-16:1, 2-18:1) -> triglyceride (1-18:0, 2-16:1, 3-18:1) + 1-acylglycerophosphocholine (16:1) | endoplasmic reticulum membrane | 2.3.1.158 | LRO1 [I2GV90_TETBL] | -
PC (1-16:1, 2-16:1) diacylglycerol (1-18:1, 2-16:1) acyltransferase, ER membrane (reversible) | triglyceride (1-18:1, 2-16:1, 3-16:1) + 1-acylglycerophosphocholine (16:1) -> diglyceride (1-18:1, 2-16:1) + phosphatidylcholine (1-16:1, 2-16:1) | endoplasmic reticulum membrane | 2.3.1.158 | LRO1 [I2GV90_TETBL] | -
diacylglycerol acyltransferase (1-18:1, 2-16:1, 3-16:0), ER membrane | palmitoyl-CoA + diglyceride (1-18:1, 2-16:1) -> CoA + triglyceride (1-18:1, 2-16:1, 3-16:0) | endoplasmic reticulum membrane | 2.3.1.20, 2.3.1.22, 2.3.1.26 | ARE1 [YCR048W] or ARE2 [I2H6D1_TETBL] or DGA1 [I2H0U8_TETBL] | -
diacylglycerol acyltransferase (1-18:1, 2-16:1, 3-16:1), ER membrane | palmitoleoyl-CoA(4-) + diglyceride (1-18:1, 2-16:1) -> CoA + triglyceride (1-18:1, 2-16:1, 3-16:1) | endoplasmic reticulum membrane | 2.3.1.20, 2.3.1.22, 2.3.1.26 | ARE1 [YCR048W] or ARE2 [I2H6D1_TETBL] or DGA1 [I2H0U8_TETBL] | -
PE (1-16:0, 2-16:1) diacylglycerol (1-18:1, 2-16:1) acyltransferase, ER membrane (reversible) | triglyceride (1-18:1, 2-16:1, 3-16:1) + 1-acylglycerophosphoethanolamine (16:0) -> diglyceride (1-18:1, 2-16:1) + phosphatidylethanolamine (1-16:0, 2-16:1) | endoplasmic reticulum membrane | 2.3.1.158 | LRO1 [I2GV90_TETBL] | -
diacylglycerol acyltransferase (1-18:1, 2-16:1, 3-18:0), ER membrane | stearoyl-CoA + diglyceride (1-18:1, 2-16:1) -> CoA + triglyceride (1-18:1, 2-16:1, 3-18:0) | endoplasmic reticulum membrane | 2.3.1.20, 2.3.1.22, 2.3.1.26 | ARE1 [YCR048W] or ARE2 [I2H6D1_TETBL] or DGA1 [I2H0U8_TETBL] | -
diacylglycerol acyltransferase (1-18:1, 2-16:1, 3-18:1), ER membrane | oleoyl-CoA + diglyceride (1-18:1, 2-16:1) -> CoA + triglyceride (1-18:1, 2-16:1, 3-18:1) | endoplasmic reticulum membrane | 2.3.1.20, 2.3.1.22, 2.3.1.26 | ARE1 [YCR048W] or ARE2 [I2H6D1_TETBL] or DGA1 [I2H0U8_TETBL] | -
PE (1-16:0, 2-18:1) diacylglycerol (1-18:1, 2-16:1) acyltransferase, ER membrane (reversible) | triglyceride (1-18:1, 2-16:1, 3-18:1) + 1-acylglycerophosphoethanolamine (16:0) -> diglyceride (1-18:1, 2-16:1) + phosphatidylethanolamine (1-16:0, 2-18:1) | endoplasmic reticulum membrane | 2.3.1.158 | LRO1 [I2GV90_TETBL] | -
PE (1-16:0, 2-16:1) diacylglycerol (1-18:1, 2-16:1) acyltransferase, ER membrane | diglyceride (1-18:1, 2-16:1) + phosphatidylethanolamine (1-16:0, 2-16:1) -> triglyceride (1-18:1, 2-16:1, 3-16:1) + 1-acylglycerophosphoethanolamine (16:0) | endoplasmic reticulum membrane | 2.3.1.158 | LRO1 [I2GV90_TETBL] | -
PE (1-16:1, 2-16:1) diacylglycerol (1-18:1, 2-16:1) acyltransferase, ER membrane (reversible) | triglyceride (1-18:1, 2-16:1, 3-16:1) + 1-acylglycerophosphoethanolamine (16:1) -> diglyceride (1-18:1, 2-16:1) + phosphatidylethanolamine (1-16:1, 2-16:1) | endoplasmic reticulum membrane | 2.3.1.158 | LRO1 [I2GV90_TETBL] | -
PE (1-16:1, 2-16:1) diacylglycerol (1-18:1, 2-16:1) acyltransferase, ER membrane | diglyceride (1-18:1, 2-16:1) + phosphatidylethanolamine (1-16:1, 2-16:1) -> triglyceride (1-18:1, 2-16:1, 3-16:1) + 1-acylglycerophosphoethanolamine (16:1) | endoplasmic reticulum membrane | 2.3.1.158 | LRO1 [I2GV90_TETBL] | -
PE (1-18:0, 2-16:1) diacylglycerol (1-18:1, 2-16:1) acyltransferase, ER membrane (reversible) | triglyceride (1-18:1, 2-16:1, 3-16:1) + 1-acylglycerophosphoethanolamine (18:0) -> diglyceride (1-18:1, 2-16:1) + phosphatidylethanolamine (1-18:0, 2-16:1) | endoplasmic reticulum membrane | 2.3.1.158 | LRO1 [I2GV90_TETBL] | -
PE (1-18:0, 2-16:1) diacylglycerol (1-18:1, 2-16:1) acyltransferase, ER membrane | diglyceride (1-18:1, 2-16:1) + phosphatidylethanolamine (1-18:0, 2-16:1) -> triglyceride (1-18:1, 2-16:1, 3-16:1) + 1-acylglycerophosphoethanolamine (18:0) | endoplasmic reticulum membrane | 2.3.1.158 | LRO1 [I2GV90_TETBL] | -
PE (1-18:1, 2-16:1) diacylglycerol (1-18:1, 2-16:1) acyltransferase, ER membrane (reversible) | triglyceride (1-18:1, 2-16:1, 3-16:1) + 1-acylglycerophosphoethanolamine (18:1) -> diglyceride (1-18:1, 2-16:1) + phosphatidylethanolamine (1-18:1, 2-16:1) | endoplasmic reticulum membrane | 2.3.1.158 | LRO1 [I2GV90_TETBL] | -
PE (1-18:1, 2-16:1) diacylglycerol (1-18:1, 2-16:1) acyltransferase, ER membrane | diglyceride (1-18:1, 2-16:1) + phosphatidylethanolamine (1-18:1, 2-16:1) -> triglyceride (1-18:1, 2-16:1, 3-16:1) + 1-acylglycerophosphoethanolamine (18:1) | endoplasmic reticulum membrane | 2.3.1.158 | LRO1 [I2GV90_TETBL] | -
PC (1-16:0, 2-16:1) diacylglycerol (1-18:1, 2-16:1) acyltransferase, ER membrane (reversible) | triglyceride (1-18:1, 2-16:1, 3-16:1) + 1-acylglycerophosphocholine (16:0) -> diglyceride (1-18:1, 2-16:1) + phosphatidylcholine (1-16:0, 2-16:1) | endoplasmic reticulum membrane | 2.3.1.158 | LRO1 [I2GV90_TETBL] | -
PE (1-16:0, 2-18:1) diacylglycerol (1-18:1, 2-16:1) acyltransferase, ER membrane | diglyceride (1-18:1, 2-16:1) + phosphatidylethanolamine (1-16:0, 2-18:1) -> triglyceride (1-18:1, 2-16:1, 3-18:1) + 1-acylglycerophosphoethanolamine (16:0) | endoplasmic reticulum membrane | 2.3.1.158 | LRO1 [I2GV90_TETBL] | -
PE (1-16:1, 2-18:1) diacylglycerol (1-18:1, 2-16:1) acyltransferase, ER membrane (reversible) | triglyceride (1-18:1, 2-16:1, 3-18:1) + 1-acylglycerophosphoethanolamine (16:1) -> diglyceride (1-18:1, 2-16:1) + phosphatidylethanolamine (1-16:1, 2-18:1) | endoplasmic reticulum membrane | 2.3.1.158 | LRO1 [I2GV90_TETBL] | -
PE (1-16:1, 2-18:1) diacylglycerol (1-18:1, 2-16:1) acyltransferase, ER membrane | diglyceride (1-18:1, 2-16:1) + phosphatidylethanolamine (1-16:1, 2-18:1) -> triglyceride (1-18:1, 2-16:1, 3-18:1) + 1-acylglycerophosphoethanolamine (16:1) | endoplasmic reticulum membrane | 2.3.1.158 | LRO1 [I2GV90_TETBL] | -
PE (1-18:0, 2-18:1) diacylglycerol (1-18:1, 2-16:1) acyltransferase, ER membrane (reversible) | triglyceride (1-18:1, 2-16:1, 3-18:1) + 1-acylglycerophosphoethanolamine (18:0) -> diglyceride (1-18:1, 2-16:1) + phosphatidylethanolamine (1-18:0, 2-18:1) | endoplasmic reticulum membrane | 2.3.1.158 | LRO1 [I2GV90_TETBL] | -
PE (1-18:0, 2-18:1) diacylglycerol (1-18:1, 2-16:1) acyltransferase, ER membrane | diglyceride (1-18:1, 2-16:1) + phosphatidylethanolamine (1-18:0, 2-18:1) -> triglyceride (1-18:1, 2-16:1, 3-18:1) + 1-acylglycerophosphoethanolamine (18:0) | endoplasmic reticulum membrane | 2.3.1.158 | LRO1 [I2GV90_TETBL] | -
PE (1-18:1, 2-18:1) diacylglycerol (1-18:1, 2-16:1) acyltransferase, ER membrane (reversible) | triglyceride (1-18:1, 2-16:1, 3-18:1) + 1-acylglycerophosphoethanolamine (18:1) -> diglyceride (1-18:1, 2-16:1) + phosphatidylethanolamine (1-18:1, 2-18:1) | endoplasmic reticulum membrane | 2.3.1.158 | LRO1 [I2GV90_TETBL] | -
PE (1-18:1, 2-18:1) diacylglycerol (1-18:1, 2-16:1) acyltransferase, ER membrane | diglyceride (1-18:1, 2-16:1) + phosphatidylethanolamine (1-18:1, 2-18:1) -> triglyceride (1-18:1, 2-16:1, 3-18:1) + 1-acylglycerophosphoethanolamine (18:1) | endoplasmic reticulum membrane | 2.3.1.158 | LRO1 [I2GV90_TETBL] | -
PC (1-16:0, 2-18:1) diacylglycerol (1-18:1, 2-16:1) acyltransferase, ER membrane (reversible) | triglyceride (1-18:1, 2-16:1, 3-18:1) + 1-acylglycerophosphocholine (16:0) -> diglyceride (1-18:1, 2-16:1) + phosphatidylcholine (1-16:0, 2-18:1) | endoplasmic reticulum membrane | 2.3.1.158 | LRO1 [I2GV90_TETBL] | -
PC (1-16:0, 2-16:1) diacylglycerol (1-18:1, 2-16:1) acyltransferase, ER membrane | diglyceride (1-18:1, 2-16:1) + phosphatidylcholine (1-16:0, 2-16:1) -> triglyceride (1-18:1, 2-16:1, 3-16:1) + 1-acylglycerophosphocholine (16:0) | endoplasmic reticulum membrane | 2.3.1.158 | LRO1 [I2GV90_TETBL] | -
PC (1-18:0, 2-16:1) diacylglycerol (1-18:1, 2-16:1) acyltransferase, ER membrane (reversible) | triglyceride (1-18:1, 2-16:1, 3-16:1) + 1-acylglycerophosphocholine (18:0) -> diglyceride (1-18:1, 2-16:1) + phosphatidylcholine (1-18:0, 2-16:1) | endoplasmic reticulum membrane | 2.3.1.158 | LRO1 [I2GV90_TETBL] | -
PC (1-16:1, 2-16:1) diacylglycerol (1-18:1, 2-16:1) acyltransferase, ER membrane | diglyceride (1-18:1, 2-16:1) + phosphatidylcholine (1-16:1, 2-16:1) -> triglyceride (1-18:1, 2-16:1, 3-16:1) + 1-acylglycerophosphocholine (16:1) | endoplasmic reticulum membrane | 2.3.1.158 | LRO1 [I2GV90_TETBL] | -
PC (1-18:1, 2-16:1) diacylglycerol (1-18:1, 2-16:1) acyltransferase, ER membrane (reversible) | triglyceride (1-18:1, 2-16:1, 3-16:1) + 1-acylglycerophosphocholine (18:1) -> diglyceride (1-18:1, 2-16:1) + phosphatidylcholine (1-18:1, 2-16:1) | endoplasmic reticulum membrane | 2.3.1.158 | LRO1 [I2GV90_TETBL] | -
PC (1-18:0, 2-16:1) diacylglycerol (1-18:1, 2-16:1) acyltransferase, ER membrane | diglyceride (1-18:1, 2-16:1) + phosphatidylcholine (1-18:0, 2-16:1) -> triglyceride (1-18:1, 2-16:1, 3-16:1) + 1-acylglycerophosphocholine (18:0) | endoplasmic reticulum membrane | 2.3.1.158 | LRO1 [I2GV90_TETBL] | -
PC (1-18:0, 2-18:1) diacylglycerol (1-18:1, 2-16:1) acyltransferase, ER membrane (reversible) | triglyceride (1-18:1, 2-16:1, 3-18:1) + 1-acylglycerophosphocholine (18:0) -> diglyceride (1-18:1, 2-16:1) + phosphatidylcholine (1-18:0, 2-18:1) | endoplasmic reticulum membrane | 2.3.1.158 | LRO1 [I2GV90_TETBL] | -
PC (1-18:1, 2-16:1) diacylglycerol (1-18:1, 2-16:1) acyltransferase, ER membrane | diglyceride (1-18:1, 2-16:1) + phosphatidylcholine (1-18:1, 2-16:1) -> triglyceride (1-18:1, 2-16:1, 3-16:1) + 1-acylglycerophosphocholine (18:1) | endoplasmic reticulum membrane | 2.3.1.158 | LRO1 [I2GV90_TETBL] | -
PC (1-18:1, 2-18:1) diacylglycerol (1-18:1, 2-16:1) acyltransferase, ER membrane (reversible) | triglyceride (1-18:1, 2-16:1, 3-18:1) + 1-acylglycerophosphocholine (18:1) -> diglyceride (1-18:1, 2-16:1) + phosphatidylcholine (1-18:1, 2-18:1) | endoplasmic reticulum membrane | 2.3.1.158 | LRO1 [I2GV90_TETBL] | -
PC (1-16:0, 2-18:1) diacylglycerol (1-18:1, 2-16:1) acyltransferase, ER membrane | diglyceride (1-18:1, 2-16:1) + phosphatidylcholine (1-16:0, 2-18:1) -> triglyceride (1-18:1, 2-16:1, 3-18:1) + 1-acylglycerophosphocholine (16:0) | endoplasmic reticulum membrane | 2.3.1.158 | LRO1 [I2GV90_TETBL] | -
PC (1-16:1, 2-18:1) diacylglycerol (1-18:1, 2-16:1) acyltransferase, ER membrane (reversible) | triglyceride (1-18:1, 2-16:1, 3-18:1) + 1-acylglycerophosphocholine (16:1) -> diglyceride (1-18:1, 2-16:1) + phosphatidylcholine (1-16:1, 2-18:1) | endoplasmic reticulum membrane | 2.3.1.158 | LRO1 [I2GV90_TETBL] | -
PC (1-16:1, 2-18:1) diacylglycerol (1-18:1, 2-16:1) acyltransferase, ER membrane | diglyceride (1-18:1, 2-16:1) + phosphatidylcholine (1-16:1, 2-18:1) -> triglyceride (1-18:1, 2-16:1, 3-18:1) + 1-acylglycerophosphocholine (16:1) | endoplasmic reticulum membrane | 2.3.1.158 | LRO1 [I2GV90_TETBL] | -
PC (1-16:1, 2-16:1) diacylglycerol (1-16:0, 2-18:1) acyltransferase, ER membrane (reversible) | triglyceride (1-16:0, 2-18:1, 3-16:1) + 1-acylglycerophosphocholine (16:1) -> diglyceride (1-16:0, 2-18:1) + phosphatidylcholine (1-16:1, 2-16:1) | endoplasmic reticulum membrane | 2.3.1.158 | LRO1 [I2GV90_TETBL] | -
diacylglycerol acyltransferase (1-16:0, 2-18:1, 3-16:0), ER membrane | palmitoyl-CoA + diglyceride (1-16:0, 2-18:1) -> CoA + triglyceride (1-16:0, 2-18:1, 3-16:0) | endoplasmic reticulum membrane | 2.3.1.20, 2.3.1.22, 2.3.1.26 | ARE1 [YCR048W] or ARE2 [I2H6D1_TETBL] or DGA1 [I2H0U8_TETBL] | -
diacylglycerol acyltransferase (1-16:0, 2-18:1, 3-16:1), ER membrane | palmitoleoyl-CoA(4-) + diglyceride (1-16:0, 2-18:1) -> CoA + triglyceride (1-16:0, 2-18:1, 3-16:1) | endoplasmic reticulum membrane | 2.3.1.20, 2.3.1.22, 2.3.1.26 | ARE1 [YCR048W] or ARE2 [I2H6D1_TETBL] or DGA1 [I2H0U8_TETBL] | -
PE (1-16:0, 2-16:1) diacylglycerol (1-16:0, 2-18:1) acyltransferase, ER membrane (reversible) | triglyceride (1-16:0, 2-18:1, 3-16:1) + 1-acylglycerophosphoethanolamine (16:0) -> diglyceride (1-16:0, 2-18:1) + phosphatidylethanolamine (1-16:0, 2-16:1) | endoplasmic reticulum membrane | 2.3.1.158 | LRO1 [I2GV90_TETBL] | -
diacylglycerol acyltransferase (1-16:0, 2-18:1, 3-18:0), ER membrane | stearoyl-CoA + diglyceride (1-16:0, 2-18:1) -> CoA + triglyceride (1-16:0, 2-18:1, 3-18:0) | endoplasmic reticulum membrane | 2.3.1.20, 2.3.1.22, 2.3.1.26 | ARE1 [YCR048W] or ARE2 [I2H6D1_TETBL] or DGA1 [I2H0U8_TETBL] | -
diacylglycerol acyltransferase (1-16:0, 2-18:1, 3-18:1), ER membrane | oleoyl-CoA + diglyceride (1-16:0, 2-18:1) -> CoA + triglyceride (1-16:0, 2-18:1, 3-18:1) | endoplasmic reticulum membrane | 2.3.1.20, 2.3.1.22, 2.3.1.26 | ARE1 [YCR048W] or ARE2 [I2H6D1_TETBL] or DGA1 [I2H0U8_TETBL] | -
PE (1-16:0, 2-18:1) diacylglycerol (1-16:0, 2-18:1) acyltransferase, ER membrane (reversible) | triglyceride (1-16:0, 2-18:1, 3-18:1) + 1-acylglycerophosphoethanolamine (16:0) -> diglyceride (1-16:0, 2-18:1) + phosphatidylethanolamine (1-16:0, 2-18:1) | endoplasmic reticulum membrane | 2.3.1.158 | LRO1 [I2GV90_TETBL] | -
PE (1-16:0, 2-16:1) diacylglycerol (1-16:0, 2-18:1) acyltransferase, ER membrane | diglyceride (1-16:0, 2-18:1) + phosphatidylethanolamine (1-16:0, 2-16:1) -> triglyceride (1-16:0, 2-18:1, 3-16:1) + 1-acylglycerophosphoethanolamine (16:0) | endoplasmic reticulum membrane | 2.3.1.158 | LRO1 [I2GV90_TETBL] | -
PE (1-16:1, 2-16:1) diacylglycerol (1-16:0, 2-18:1) acyltransferase, ER membrane (reversible) | triglyceride (1-16:0, 2-18:1, 3-16:1) + 1-acylglycerophosphoethanolamine (16:1) -> diglyceride (1-16:0, 2-18:1) + phosphatidylethanolamine (1-16:1, 2-16:1) | endoplasmic reticulum membrane | 2.3.1.158 | LRO1 [I2GV90_TETBL] | -
PE (1-16:1, 2-16:1) diacylglycerol (1-16:0, 2-18:1) acyltransferase, ER membrane | diglyceride (1-16:0, 2-18:1) + phosphatidylethanolamine (1-16:1, 2-16:1) -> triglyceride (1-16:0, 2-18:1, 3-16:1) + 1-acylglycerophosphoethanolamine (16:1) | endoplasmic reticulum membrane | 2.3.1.158 | LRO1 [I2GV90_TETBL] | -
PE (1-18:0, 2-16:1) diacylglycerol (1-16:0, 2-18:1) acyltransferase, ER membrane (reversible) | triglyceride (1-16:0, 2-18:1, 3-16:1) + 1-acylglycerophosphoethanolamine (18:0) -> diglyceride (1-16:0, 2-18:1) + phosphatidylethanolamine (1-18:0, 2-16:1) | endoplasmic reticulum membrane | 2.3.1.158 | LRO1 [I2GV90_TETBL] | -
PE (1-18:0, 2-16:1) diacylglycerol (1-16:0, 2-18:1) acyltransferase, ER membrane | diglyceride (1-16:0, 2-18:1) + phosphatidylethanolamine (1-18:0, 2-16:1) -> triglyceride (1-16:0, 2-18:1, 3-16:1) + 1-acylglycerophosphoethanolamine (18:0) | endoplasmic reticulum membrane | 2.3.1.158 | LRO1 [I2GV90_TETBL] | -
PE (1-18:1, 2-16:1) diacylglycerol (1-16:0, 2-18:1) acyltransferase, ER membrane (reversible) | triglyceride (1-16:0, 2-18:1, 3-16:1) + 1-acylglycerophosphoethanolamine (18:1) -> diglyceride (1-16:0, 2-18:1) + phosphatidylethanolamine (1-18:1, 2-16:1) | endoplasmic reticulum membrane | 2.3.1.158 | LRO1 [I2GV90_TETBL] | -
PE (1-18:1, 2-16:1) diacylglycerol (1-16:0, 2-18:1) acyltransferase, ER membrane | diglyceride (1-16:0, 2-18:1) + phosphatidylethanolamine (1-18:1, 2-16:1) -> triglyceride (1-16:0, 2-18:1, 3-16:1) + 1-acylglycerophosphoethanolamine (18:1) | endoplasmic reticulum membrane | 2.3.1.158 | LRO1 [I2GV90_TETBL] | -
PC (1-16:0, 2-16:1) diacylglycerol (1-16:0, 2-18:1) acyltransferase, ER membrane (reversible) | triglyceride (1-16:0, 2-18:1, 3-16:1) + 1-acylglycerophosphocholine (16:0) -> diglyceride (1-16:0, 2-18:1) + phosphatidylcholine (1-16:0, 2-16:1) | endoplasmic reticulum membrane | 2.3.1.158 | LRO1 [I2GV90_TETBL] | -
PE (1-16:0, 2-18:1) diacylglycerol (1-16:0, 2-18:1) acyltransferase, ER membrane | diglyceride (1-16:0, 2-18:1) + phosphatidylethanolamine (1-16:0, 2-18:1) -> triglyceride (1-16:0, 2-18:1, 3-18:1) + 1-acylglycerophosphoethanolamine (16:0) | endoplasmic reticulum membrane | 2.3.1.158 | LRO1 [I2GV90_TETBL] | -
PE (1-16:1, 2-18:1) diacylglycerol (1-16:0, 2-18:1) acyltransferase, ER membrane (reversible) | triglyceride (1-16:0, 2-18:1, 3-18:1) + 1-acylglycerophosphoethanolamine (16:1) -> diglyceride (1-16:0, 2-18:1) + phosphatidylethanolamine (1-16:1, 2-18:1) | endoplasmic reticulum membrane | 2.3.1.158 | LRO1 [I2GV90_TETBL] | -
PE (1-16:1, 2-18:1) diacylglycerol (1-16:0, 2-18:1) acyltransferase, ER membrane | diglyceride (1-16:0, 2-18:1) + phosphatidylethanolamine (1-16:1, 2-18:1) -> triglyceride (1-16:0, 2-18:1, 3-18:1) + 1-acylglycerophosphoethanolamine (16:1) | endoplasmic reticulum membrane | 2.3.1.158 | LRO1 [I2GV90_TETBL] | -
PE (1-18:0, 2-18:1) diacylglycerol (1-16:0, 2-18:1) acyltransferase, ER membrane (reversible) | triglyceride (1-16:0, 2-18:1, 3-18:1) + 1-acylglycerophosphoethanolamine (18:0) -> diglyceride (1-16:0, 2-18:1) + phosphatidylethanolamine (1-18:0, 2-18:1) | endoplasmic reticulum membrane | 2.3.1.158 | LRO1 [I2GV90_TETBL] | -
PE (1-18:0, 2-18:1) diacylglycerol (1-16:0, 2-18:1) acyltransferase, ER membrane | diglyceride (1-16:0, 2-18:1) + phosphatidylethanolamine (1-18:0, 2-18:1) -> triglyceride (1-16:0, 2-18:1, 3-18:1) + 1-acylglycerophosphoethanolamine (18:0) | endoplasmic reticulum membrane | 2.3.1.158 | LRO1 [I2GV90_TETBL] | -
PE (1-18:1, 2-18:1) diacylglycerol (1-16:0, 2-18:1) acyltransferase, ER membrane (reversible) | triglyceride (1-16:0, 2-18:1, 3-18:1) + 1-acylglycerophosphoethanolamine (18:1) -> diglyceride (1-16:0, 2-18:1) + phosphatidylethanolamine (1-18:1, 2-18:1) | endoplasmic reticulum membrane | 2.3.1.158 | LRO1 [I2GV90_TETBL] | -
PE (1-18:1, 2-18:1) diacylglycerol (1-16:0, 2-18:1) acyltransferase, ER membrane | diglyceride (1-16:0, 2-18:1) + phosphatidylethanolamine (1-18:1, 2-18:1) -> triglyceride (1-16:0, 2-18:1, 3-18:1) + 1-acylglycerophosphoethanolamine (18:1) | endoplasmic reticulum membrane | 2.3.1.158 | LRO1 [I2GV90_TETBL] | -
PC (1-16:0, 2-18:1) diacylglycerol (1-16:0, 2-18:1) acyltransferase, ER membrane (reversible) | triglyceride (1-16:0, 2-18:1, 3-18:1) + 1-acylglycerophosphocholine (16:0) -> diglyceride (1-16:0, 2-18:1) + phosphatidylcholine (1-16:0, 2-18:1) | endoplasmic reticulum membrane | 2.3.1.158 | LRO1 [I2GV90_TETBL] | -
PC (1-16:0, 2-16:1) diacylglycerol (1-16:0, 2-18:1) acyltransferase, ER membrane | diglyceride (1-16:0, 2-18:1) + phosphatidylcholine (1-16:0, 2-16:1) -> triglyceride (1-16:0, 2-18:1, 3-16:1) + 1-acylglycerophosphocholine (16:0) | endoplasmic reticulum membrane | 2.3.1.158 | LRO1 [I2GV90_TETBL] | -
PC (1-18:0, 2-16:1) diacylglycerol (1-16:0, 2-18:1) acyltransferase, ER membrane (reversible) | triglyceride (1-16:0, 2-18:1, 3-16:1) + 1-acylglycerophosphocholine (18:0) -> diglyceride (1-16:0, 2-18:1) + phosphatidylcholine (1-18:0, 2-16:1) | endoplasmic reticulum membrane | 2.3.1.158 | LRO1 [I2GV90_TETBL] | -
PC (1-16:1, 2-16:1) diacylglycerol (1-16:0, 2-18:1) acyltransferase, ER membrane | diglyceride (1-16:0, 2-18:1) + phosphatidylcholine (1-16:1, 2-16:1) -> triglyceride (1-16:0, 2-18:1, 3-16:1) + 1-acylglycerophosphocholine (16:1) | endoplasmic reticulum membrane | 2.3.1.158 | LRO1 [I2GV90_TETBL] | -
PC (1-18:1, 2-16:1) diacylglycerol (1-16:0, 2-18:1) acyltransferase, ER membrane (reversible) | triglyceride (1-16:0, 2-18:1, 3-16:1) + 1-acylglycerophosphocholine (18:1) -> diglyceride (1-16:0, 2-18:1) + phosphatidylcholine (1-18:1, 2-16:1) | endoplasmic reticulum membrane | 2.3.1.158 | LRO1 [I2GV90_TETBL] | -
PC (1-18:0, 2-16:1) diacylglycerol (1-16:0, 2-18:1) acyltransferase, ER membrane | diglyceride (1-16:0, 2-18:1) + phosphatidylcholine (1-18:0, 2-16:1) -> triglyceride (1-16:0, 2-18:1, 3-16:1) + 1-acylglycerophosphocholine (18:0) | endoplasmic reticulum membrane | 2.3.1.158 | LRO1 [I2GV90_TETBL] | -
PC (1-18:0, 2-18:1) diacylglycerol (1-16:0, 2-18:1) acyltransferase, ER membrane (reversible) | triglyceride (1-16:0, 2-18:1, 3-18:1) + 1-acylglycerophosphocholine (18:0) -> diglyceride (1-16:0, 2-18:1) + phosphatidylcholine (1-18:0, 2-18:1) | endoplasmic reticulum membrane | 2.3.1.158 | LRO1 [I2GV90_TETBL] | -
PC (1-18:1, 2-16:1) diacylglycerol (1-16:0, 2-18:1) acyltransferase, ER membrane | diglyceride (1-16:0, 2-18:1) + phosphatidylcholine (1-18:1, 2-16:1) -> triglyceride (1-16:0, 2-18:1, 3-16:1) + 1-acylglycerophosphocholine (18:1) | endoplasmic reticulum membrane | 2.3.1.158 | LRO1 [I2GV90_TETBL] | -
PC (1-18:1, 2-18:1) diacylglycerol (1-16:0, 2-18:1) acyltransferase, ER membrane (reversible) | triglyceride (1-16:0, 2-18:1, 3-18:1) + 1-acylglycerophosphocholine (18:1) -> diglyceride (1-16:0, 2-18:1) + phosphatidylcholine (1-18:1, 2-18:1) | endoplasmic reticulum membrane | 2.3.1.158 | LRO1 [I2GV90_TETBL] | -
PC (1-16:0, 2-18:1) diacylglycerol (1-16:0, 2-18:1) acyltransferase, ER membrane | diglyceride (1-16:0, 2-18:1) + phosphatidylcholine (1-16:0, 2-18:1) -> triglyceride (1-16:0, 2-18:1, 3-18:1) + 1-acylglycerophosphocholine (16:0) | endoplasmic reticulum membrane | 2.3.1.158 | LRO1 [I2GV90_TETBL] | -
PC (1-16:1, 2-18:1) diacylglycerol (1-16:0, 2-18:1) acyltransferase, ER membrane (reversible) | triglyceride (1-16:0, 2-18:1, 3-18:1) + 1-acylglycerophosphocholine (16:1) -> diglyceride (1-16:0, 2-18:1) + phosphatidylcholine (1-16:1, 2-18:1) | endoplasmic reticulum membrane | 2.3.1.158 | LRO1 [I2GV90_TETBL] | -
PC (1-16:1, 2-18:1) diacylglycerol (1-16:0, 2-18:1) acyltransferase, ER membrane | diglyceride (1-16:0, 2-18:1) + phosphatidylcholine (1-16:1, 2-18:1) -> triglyceride (1-16:0, 2-18:1, 3-18:1) + 1-acylglycerophosphocholine (16:1) | endoplasmic reticulum membrane | 2.3.1.158 | LRO1 [I2GV90_TETBL] | -
PC (1-16:1, 2-16:1) diacylglycerol (1-16:1, 2-18:1) acyltransferase, ER membrane (reversible) | triglyceride (1-16:1, 2-18:1, 3-16:1) + 1-acylglycerophosphocholine (16:1) -> diglyceride (1-16:1, 2-18:1) + phosphatidylcholine (1-16:1, 2-16:1) | endoplasmic reticulum membrane | 2.3.1.158 | LRO1 [I2GV90_TETBL] | -
diacylglycerol acyltransferase (1-16:1, 2-18:1, 3-16:0), ER membrane | palmitoyl-CoA + diglyceride (1-16:1, 2-18:1) -> CoA + triglyceride (1-16:1, 2-18:1, 3-16:0) | endoplasmic reticulum membrane | 2.3.1.20, 2.3.1.22, 2.3.1.26 | ARE1 [YCR048W] or ARE2 [I2H6D1_TETBL] or DGA1 [I2H0U8_TETBL] | -
diacylglycerol acyltransferase (1-16:1, 2-18:1, 3-16:1), ER membrane | palmitoleoyl-CoA(4-) + diglyceride (1-16:1, 2-18:1) -> CoA + triglyceride (1-16:1, 2-18:1, 3-16:1) | endoplasmic reticulum membrane | 2.3.1.20, 2.3.1.22, 2.3.1.26 | ARE1 [YCR048W] or ARE2 [I2H6D1_TETBL] or DGA1 [I2H0U8_TETBL] | -
PE (1-16:0, 2-16:1) diacylglycerol (1-16:1, 2-18:1) acyltransferase, ER membrane (reversible) | triglyceride (1-16:1, 2-18:1, 3-16:1) + 1-acylglycerophosphoethanolamine (16:0) -> diglyceride (1-16:1, 2-18:1) + phosphatidylethanolamine (1-16:0, 2-16:1) | endoplasmic reticulum membrane | 2.3.1.158 | LRO1 [I2GV90_TETBL] | -
diacylglycerol acyltransferase (1-16:1, 2-18:1, 3-18:0), ER membrane | stearoyl-CoA + diglyceride (1-16:1, 2-18:1) -> CoA + triglyceride (1-16:1, 2-18:1, 3-18:0) | endoplasmic reticulum membrane | 2.3.1.20, 2.3.1.22, 2.3.1.26 | ARE1 [YCR048W] or ARE2 [I2H6D1_TETBL] or DGA1 [I2H0U8_TETBL] | -
diacylglycerol acyltransferase (1-16:1, 2-18:1, 3-18:1), ER membrane | oleoyl-CoA + diglyceride (1-16:1, 2-18:1) -> CoA + triglyceride (1-16:1, 2-18:1, 3-18:1) | endoplasmic reticulum membrane | 2.3.1.20, 2.3.1.22, 2.3.1.26 | ARE1 [YCR048W] or ARE2 [I2H6D1_TETBL] or DGA1 [I2H0U8_TETBL] | -
PE (1-16:0, 2-18:1) diacylglycerol (1-16:1, 2-18:1) acyltransferase, ER membrane (reversible) | triglyceride (1-16:1, 2-18:1, 3-18:1) + 1-acylglycerophosphoethanolamine (16:0) -> diglyceride (1-16:1, 2-18:1) + phosphatidylethanolamine (1-16:0, 2-18:1) | endoplasmic reticulum membrane | 2.3.1.158 | LRO1 [I2GV90_TETBL] | -
PE (1-16:0, 2-16:1) diacylglycerol (1-16:1, 2-18:1) acyltransferase, ER membrane | diglyceride (1-16:1, 2-18:1) + phosphatidylethanolamine (1-16:0, 2-16:1) -> triglyceride (1-16:1, 2-18:1, 3-16:1) + 1-acylglycerophosphoethanolamine (16:0) | endoplasmic reticulum membrane | 2.3.1.158 | LRO1 [I2GV90_TETBL] | -
PE (1-16:1, 2-16:1) diacylglycerol (1-16:1, 2-18:1) acyltransferase, ER membrane (reversible) | triglyceride (1-16:1, 2-18:1, 3-16:1) + 1-acylglycerophosphoethanolamine (16:1) -> diglyceride (1-16:1, 2-18:1) + phosphatidylethanolamine (1-16:1, 2-16:1) | endoplasmic reticulum membrane | 2.3.1.158 | LRO1 [I2GV90_TETBL] | -
PE (1-16:1, 2-16:1) diacylglycerol (1-16:1, 2-18:1) acyltransferase, ER membrane | diglyceride (1-16:1, 2-18:1) + phosphatidylethanolamine (1-16:1, 2-16:1) -> triglyceride (1-16:1, 2-18:1, 3-16:1) + 1-acylglycerophosphoethanolamine (16:1) | endoplasmic reticulum membrane | 2.3.1.158 | LRO1 [I2GV90_TETBL] | -
PE (1-18:0, 2-16:1) diacylglycerol (1-16:1, 2-18:1) acyltransferase, ER membrane (reversible) | triglyceride (1-16:1, 2-18:1, 3-16:1) + 1-acylglycerophosphoethanolamine (18:0) -> diglyceride (1-16:1, 2-18:1) + phosphatidylethanolamine (1-18:0, 2-16:1) | endoplasmic reticulum membrane | 2.3.1.158 | LRO1 [I2GV90_TETBL] | -
PE (1-18:0, 2-16:1) diacylglycerol (1-16:1, 2-18:1) acyltransferase, ER membrane | diglyceride (1-16:1, 2-18:1) + phosphatidylethanolamine (1-18:0, 2-16:1) -> triglyceride (1-16:1, 2-18:1, 3-16:1) + 1-acylglycerophosphoethanolamine (18:0) | endoplasmic reticulum membrane | 2.3.1.158 | LRO1 [I2GV90_TETBL] | -
PE (1-18:1, 2-16:1) diacylglycerol (1-16:1, 2-18:1) acyltransferase, ER membrane (reversible) | triglyceride (1-16:1, 2-18:1, 3-16:1) + 1-acylglycerophosphoethanolamine (18:1) -> diglyceride (1-16:1, 2-18:1) + phosphatidylethanolamine (1-18:1, 2-16:1) | endoplasmic reticulum membrane | 2.3.1.158 | LRO1 [I2GV90_TETBL] | -
PE (1-18:1, 2-16:1) diacylglycerol (1-16:1, 2-18:1) acyltransferase, ER membrane | diglyceride (1-16:1, 2-18:1) + phosphatidylethanolamine (1-18:1, 2-16:1) -> triglyceride (1-16:1, 2-18:1, 3-16:1) + 1-acylglycerophosphoethanolamine (18:1) | endoplasmic reticulum membrane | 2.3.1.158 | LRO1 [I2GV90_TETBL] | -
PC (1-16:0, 2-16:1) diacylglycerol (1-16:1, 2-18:1) acyltransferase, ER membrane (reversible) | triglyceride (1-16:1, 2-18:1, 3-16:1) + 1-acylglycerophosphocholine (16:0) -> diglyceride (1-16:1, 2-18:1) + phosphatidylcholine (1-16:0, 2-16:1) | endoplasmic reticulum membrane | 2.3.1.158 | LRO1 [I2GV90_TETBL] | -
PE (1-16:0, 2-18:1) diacylglycerol (1-16:1, 2-18:1) acyltransferase, ER membrane | diglyceride (1-16:1, 2-18:1) + phosphatidylethanolamine (1-16:0, 2-18:1) -> triglyceride (1-16:1, 2-18:1, 3-18:1) + 1-acylglycerophosphoethanolamine (16:0) | endoplasmic reticulum membrane | 2.3.1.158 | LRO1 [I2GV90_TETBL] | -
PE (1-16:1, 2-18:1) diacylglycerol (1-16:1, 2-18:1) acyltransferase, ER membrane (reversible) | triglyceride (1-16:1, 2-18:1, 3-18:1) + 1-acylglycerophosphoethanolamine (16:1) -> diglyceride (1-16:1, 2-18:1) + phosphatidylethanolamine (1-16:1, 2-18:1) | endoplasmic reticulum membrane | 2.3.1.158 | LRO1 [I2GV90_TETBL] | -
PE (1-16:1, 2-18:1) diacylglycerol (1-16:1, 2-18:1) acyltransferase, ER membrane | diglyceride (1-16:1, 2-18:1) + phosphatidylethanolamine (1-16:1, 2-18:1) -> triglyceride (1-16:1, 2-18:1, 3-18:1) + 1-acylglycerophosphoethanolamine (16:1) | endoplasmic reticulum membrane | 2.3.1.158 | LRO1 [I2GV90_TETBL] | -
PE (1-18:0, 2-18:1) diacylglycerol (1-16:1, 2-18:1) acyltransferase, ER membrane (reversible) | triglyceride (1-16:1, 2-18:1, 3-18:1) + 1-acylglycerophosphoethanolamine (18:0) -> diglyceride (1-16:1, 2-18:1) + phosphatidylethanolamine (1-18:0, 2-18:1) | endoplasmic reticulum membrane | 2.3.1.158 | LRO1 [I2GV90_TETBL] | -
PE (1-18:0, 2-18:1) diacylglycerol (1-16:1, 2-18:1) acyltransferase, ER membrane | diglyceride (1-16:1, 2-18:1) + phosphatidylethanolamine (1-18:0, 2-18:1) -> triglyceride (1-16:1, 2-18:1, 3-18:1) + 1-acylglycerophosphoethanolamine (18:0) | endoplasmic reticulum membrane | 2.3.1.158 | LRO1 [I2GV90_TETBL] | -
PE (1-18:1, 2-18:1) diacylglycerol (1-16:1, 2-18:1) acyltransferase, ER membrane (reversible) | triglyceride (1-16:1, 2-18:1, 3-18:1) + 1-acylglycerophosphoethanolamine (18:1) -> diglyceride (1-16:1, 2-18:1) + phosphatidylethanolamine (1-18:1, 2-18:1) | endoplasmic reticulum membrane | 2.3.1.158 | LRO1 [I2GV90_TETBL] | -
PE (1-18:1, 2-18:1) diacylglycerol (1-16:1, 2-18:1) acyltransferase, ER membrane | diglyceride (1-16:1, 2-18:1) + phosphatidylethanolamine (1-18:1, 2-18:1) -> triglyceride (1-16:1, 2-18:1, 3-18:1) + 1-acylglycerophosphoethanolamine (18:1) | endoplasmic reticulum membrane | 2.3.1.158 | LRO1 [I2GV90_TETBL] | -
PC (1-16:0, 2-18:1) diacylglycerol (1-16:1, 2-18:1) acyltransferase, ER membrane (reversible) | triglyceride (1-16:1, 2-18:1, 3-18:1) + 1-acylglycerophosphocholine (16:0) -> diglyceride (1-16:1, 2-18:1) + phosphatidylcholine (1-16:0, 2-18:1) | endoplasmic reticulum membrane | 2.3.1.158 | LRO1 [I2GV90_TETBL] | -
PC (1-16:0, 2-16:1) diacylglycerol (1-16:1, 2-18:1) acyltransferase, ER membrane | diglyceride (1-16:1, 2-18:1) + phosphatidylcholine (1-16:0, 2-16:1) -> triglyceride (1-16:1, 2-18:1, 3-16:1) + 1-acylglycerophosphocholine (16:0) | endoplasmic reticulum membrane | 2.3.1.158 | LRO1 [I2GV90_TETBL] | -
PC (1-18:0, 2-16:1) diacylglycerol (1-16:1, 2-18:1) acyltransferase, ER membrane (reversible) | triglyceride (1-16:1, 2-18:1, 3-16:1) + 1-acylglycerophosphocholine (18:0) -> diglyceride (1-16:1, 2-18:1) + phosphatidylcholine (1-18:0, 2-16:1) | endoplasmic reticulum membrane | 2.3.1.158 | LRO1 [I2GV90_TETBL] | -
PC (1-16:1, 2-16:1) diacylglycerol (1-16:1, 2-18:1) acyltransferase, ER membrane | diglyceride (1-16:1, 2-18:1) + phosphatidylcholine (1-16:1, 2-16:1) -> triglyceride (1-16:1, 2-18:1, 3-16:1) + 1-acylglycerophosphocholine (16:1) | endoplasmic reticulum membrane | 2.3.1.158 | LRO1 [I2GV90_TETBL] | -
PC (1-18:1, 2-16:1) diacylglycerol (1-16:1, 2-18:1) acyltransferase, ER membrane (reversible) | triglyceride (1-16:1, 2-18:1, 3-16:1) + 1-acylglycerophosphocholine (18:1) -> diglyceride (1-16:1, 2-18:1) + phosphatidylcholine (1-18:1, 2-16:1) | endoplasmic reticulum membrane | 2.3.1.158 | LRO1 [I2GV90_TETBL] | -
PC (1-18:0, 2-16:1) diacylglycerol (1-16:1, 2-18:1) acyltransferase, ER membrane | diglyceride (1-16:1, 2-18:1) + phosphatidylcholine (1-18:0, 2-16:1) -> triglyceride (1-16:1, 2-18:1, 3-16:1) + 1-acylglycerophosphocholine (18:0) | endoplasmic reticulum membrane | 2.3.1.158 | LRO1 [I2GV90_TETBL] | -
PC (1-18:0, 2-18:1) diacylglycerol (1-16:1, 2-18:1) acyltransferase, ER membrane (reversible) | triglyceride (1-16:1, 2-18:1, 3-18:1) + 1-acylglycerophosphocholine (18:0) -> diglyceride (1-16:1, 2-18:1) + phosphatidylcholine (1-18:0, 2-18:1) | endoplasmic reticulum membrane | 2.3.1.158 | LRO1 [I2GV90_TETBL] | -
PC (1-18:1, 2-16:1) diacylglycerol (1-16:1, 2-18:1) acyltransferase, ER membrane | diglyceride (1-16:1, 2-18:1) + phosphatidylcholine (1-18:1, 2-16:1) -> triglyceride (1-16:1, 2-18:1, 3-16:1) + 1-acylglycerophosphocholine (18:1) | endoplasmic reticulum membrane | 2.3.1.158 | LRO1 [I2GV90_TETBL] | -
PC (1-18:1, 2-18:1) diacylglycerol (1-16:1, 2-18:1) acyltransferase, ER membrane (reversible) | triglyceride (1-16:1, 2-18:1, 3-18:1) + 1-acylglycerophosphocholine (18:1) -> diglyceride (1-16:1, 2-18:1) + phosphatidylcholine (1-18:1, 2-18:1) | endoplasmic reticulum membrane | 2.3.1.158 | LRO1 [I2GV90_TETBL] | -
PC (1-16:0, 2-18:1) diacylglycerol (1-16:1, 2-18:1) acyltransferase, ER membrane | diglyceride (1-16:1, 2-18:1) + phosphatidylcholine (1-16:0, 2-18:1) -> triglyceride (1-16:1, 2-18:1, 3-18:1) + 1-acylglycerophosphocholine (16:0) | endoplasmic reticulum membrane | 2.3.1.158 | LRO1 [I2GV90_TETBL] | -
PC (1-16:1, 2-18:1) diacylglycerol (1-16:1, 2-18:1) acyltransferase, ER membrane (reversible) | triglyceride (1-16:1, 2-18:1, 3-18:1) + 1-acylglycerophosphocholine (16:1) -> diglyceride (1-16:1, 2-18:1) + phosphatidylcholine (1-16:1, 2-18:1) | endoplasmic reticulum membrane | 2.3.1.158 | LRO1 [I2GV90_TETBL] | -